Acetyl-CoA biosynthesis in Bifidobacterium samirii

Class: Metabolic intermediate biosynthesis. Proteins placed by automatic annotation (unreviewed entries).

Sub-pathway: acetyl-CoA from acetate
Step 1 of 2: acetate kinase (EC 2.7.2.1). Genes: ackA (D2E24_1081, A0A430FU12)
  acetate + ATP = acetyl phosphate + ADP [RHEA:11352]
